Inositol phosphate metabolism in Pasteurella dagmatis
Subsystem of 754.3 (emmamglass/PATHGENN), a genome-scale metabolic model of Pasteurella dagmatis. It holds 3 reactions and 2 genes.
The model file names no subsystems; reactions are grouped by the subsystem or pathway that their identifiers have in BiGG, VMH, KEGG or MetaCyc, so a group may be only a fragment of its pathway.

reaction | equation | compartment | EC | gene rule | PMID
rxn16801_c: scyllo-inositol:NADP+ oxidoreductase | scyllo-Inositol + NADP <=> 2-Inosose + NADPH + H+ | cytosol | 1.1.1.-, 1.1.1.371 | pdag:4362423_00789 | -
rxn30897_c: 1D-myo-Inositol 1-phosphate phosphohydrolase | Inositol 1-phosphate + H2O => L-Inositol + Phosphate | cytosol | 3.1.3.25 | pdag:4362423_00185 | -
rxn28169_c: 1D-myo-Inositol 4-phosphate phosphohydrolase | Inositol 4-phosphate + H2O => Phosphate + L-Inositol | cytosol | 3.1.3.25 | pdag:4362423_00185 | -

Genes: pdag:4362423_00789, pdag:4362423_00185